Citric Acid Cycle in Desulfotomaculum aeronauticum DSM 10349
Subsystem of EMBL GEMs Desulfotomaculum aeronauticum DSM 10349, a genome-scale metabolic model of Desulfotomaculum aeronauticum DSM 10349. It holds 6 reactions and 13 genes.
The model file names no subsystems; reactions are grouped by the subsystem or pathway that their identifiers have in BiGG, VMH, KEGG or MetaCyc, so a group may be only a fragment of its pathway.

reaction | equation | compartment | EC | gene rule | PMID
ACONT: Aconitase | Citrate <=> Isocitrate | cytosol | 4.2.1.3 | WP_072912204.1 and WP_072912207.1 | -
CITL: Citrate lyase | Citrate => Acetate + Oxaloacetate | cytosol | 4.1.3.6 | - | -
MDH: Malate dehydrogenase | L-Malate + NAD+ <=> H+ + NADH + Oxaloacetate | cytosol | 1.1.1.37 | WP_072913214.1 or WP_072915610.1 or WP_072916904.1 | -
FUM: Fumarase | Fumarate + H2O <=> L-Malate | cytosol | 4.2.1.2 | WP_072915619.1 and WP_072915621.1 | -
SUCD1: Succinate dehydrogenase | FADH2 + Fumarate => FAD + Succinate | cytosol | 1.3.5.1 | WP_072916877.1 or (WP_072915612.1 and WP_072915615.1 and WP_072915617.1) | -
SUCOAS: Succinyl-CoA synthetase (ADP-forming) | ATP + CoA + Succinate <=> ADP + Phosphate + Succinyl-CoA | cytosol | 6.2.1.5 | WP_072910333.1 and WP_072910334.1 | -

Genes: WP_072912204.1, WP_072912207.1, WP_072915619.1, WP_072915621.1, WP_072913214.1, WP_072915610.1, WP_072916904.1, WP_072916877.1, WP_072915612.1, WP_072915615.1, WP_072915617.1, WP_072910333.1, WP_072910334.1